Pathway: Butanoate metabolism - Hevea brasiliensis (rubber tree)
KEGG pathway hbr00650
Organism: Hevea brasiliensis (rubber tree) (Eukaryotes > Plants > Eudicots > Spurge family)
Genes are placed on KEGG's reference pathway by orthology. The organism may not use every step.
Class: Metabolism > Carbohydrate metabolism

GABA (gamma-Aminobutyrate) shunt (module M00027, complete in this genome):
1. L-Glutamate => 4-Aminobutanoate. L-Glutamate <=> 4-Aminobutanoate + CO2 (R00261, EC 4.1.1.15). Catalysed by glutamate decarboxylase: 110646002, 110647677, 110668875, 110643073, 110637184, 110637618, 110637640.
2. 4-Aminobutanoate <=> Succinate semialdehyde. 4-Aminobutanoate + Pyruvate <=> Succinate semialdehyde + L-Alanine (R10178, EC 2.6.1.96). Catalysed by 4-aminobutyrate---pyruvate transaminase: 110659742, 110655144.
3. Succinate semialdehyde => Succinate. Succinate semialdehyde + NAD+ + H2O <=> Succinate + NADH + H+ (R00713, EC 1.2.1.24). Catalysed by succinate-semialdehyde dehydrogenase, mitochondrial: 110660672.

Ketone body biosynthesis, acetyl-CoA => acetoacetate/3-hydroxybutyrate/acetone (module M00088, partly present):
1. Acetyl-CoA <=> Acetoacetyl-CoA. 2 Acetyl-CoA <=> CoA + Acetoacetyl-CoA (R00238, EC 2.3.1.9). Catalysed by acetyl-CoA C-acetyltransferase: 110647342, 110637243, 110641512.
2. Acetoacetyl-CoA + Acetyl-CoA => (S)-3-Hydroxy-3-methylglutaryl-CoA. (S)-3-Hydroxy-3-methylglutaryl-CoA + CoA <=> Acetyl-CoA + H2O + Acetoacetyl-CoA (R01978, EC 2.3.3.10). Catalysed by hydroxymethylglutaryl-CoA synthase: 110654798, 110645064.
3. (S)-3-Hydroxy-3-methylglutaryl-CoA => Acetoacetate + Acetyl-CoA. (S)-3-Hydroxy-3-methylglutaryl-CoA <=> Acetyl-CoA + Acetoacetate (R01360, EC 4.1.3.4). Catalysed by hydroxymethylglutaryl-CoA lyase: 110662321, 110653345, 110655127.
4. Acetoacetate <=> (R)-3-Hydroxybutanoate. Reaction R01361. No gene is listed for this step.
5. From the product of step 3: Acetoacetate => Acetone. Reaction R01366. No gene is listed for this step.

Further reactions:
Pyruvate => (S)-2-Acetolactate. (S)-2-Acetolactate + CO2 <=> 2 Pyruvate (R00226, EC 2.2.1.6). Catalysed by acetolactate synthase I/II/III large subunit: 110644964, 110671850, 110668990; acetolactate synthase I/III small subunit: 110649546, 110642684.
Butanoic acid => Butanoyl-CoA. ATP + Butanoic acid + CoA <=> AMP + Diphosphate + Butanoyl-CoA (R01176, EC 6.2.1.2). Catalysed by acetate/butyrate---CoA ligase: 110632938, 110632937.
Crotonoyl-CoA <=> (S)-3-Hydroxybutanoyl-CoA. (S)-3-Hydroxybutanoyl-CoA <=> Crotonoyl-CoA + H2O (R03026, EC 4.2.1.17). Catalysed by enoyl-CoA hydratase: 110646216.
(S)-3-Hydroxybutanoyl-CoA <=> Acetoacetyl-CoA. (S)-3-Hydroxybutanoyl-CoA + NADP+ <=> Acetoacetyl-CoA + NADPH + H+ (R01976, EC 1.1.1.157). Catalysed by 3-hydroxybutyryl-CoA dehydrogenase: 110666275.
2-Oxoglutarate => 2-Hydroxyglutarate. 2-Hydroxyglutarate + FAD <=> 2-Oxoglutarate + FADH2 (R03534, EC 1.1.99.2). Catalysed by 2-hydroxyglutarate dehydrogenase: 110641410.
4-Hydroxybutanoic acid <=> Succinate semialdehyde. 4-Hydroxybutanoic acid + NADP+ <=> Succinate semialdehyde + H+ + NADPH (R09281, EC 1.1.1.-). Catalysed by glyoxylate/succinic semialdehyde reductase: 110650428, 110642287.

Modules complete in this genome:
GABA (gamma-Aminobutyrate) shunt (M00027)
